One subsystem of 2447885.3 (emmamglass/ProbioticsAndWomensHealth), a genome-scale metabolic model of Bacteroides faecalis: 10 reactions and 18 genes.
The model file names no subsystems; reactions are grouped by the subsystem or pathway that their identifiers have in BiGG, VMH, KEGG or MetaCyc, so a group may be only a fragment of its pathway.
Gene identifiers with a prefix, such as bcac:CGC64_02630, appear to be sequence matches in KEGG and can belong to other species.

1. Caffeoyl-CoA O-methyltransferase, EC 2.1.1.104
   Caffeoyl-CoA + S-Adenosyl-L-methionine ⇌ Feruloyl-CoA + S-Adenosyl-homocysteine + H+  (cytosol)
   Genes: bcac:CGC64_02630

2. 2-phenylacetamide amidohydrolase, EC 3.5.1.4
   2-Phenylacetamide + H2O + H+ ⇌ PACT + NH3  (cytosol)
   Genes: lagg:B0E33_10030 or vei:Veis_0353

3. Phenylacetate-Coa Ligase, EC 6.2.1.30
   ATP + CoA + PACT → Phenylacetyl-CoA + PPi + AMP + 2 H+  (cytosol)
   Genes: boa:Bovatus_00276 or bcac:CGC64_11840 or dwd:DSCW_47150 or dba:Dbac_1405 or dalk:DSCA_28400

4. R09840, EC 3.1.2.-
   H2O + Phenylacetyl-CoA → 2-phenylacetate + CoA + H+  (cytosol)
   Genes: bcac:CGC64_04280

5. Phenylalanine Transaminase, EC 2.6.1.1, 2.6.1.5, 2.6.1.57
   Phenylpyruvate + L-Glutamate ⇌ L-Phenylalanine + 2-Oxoglutarate  (cytosol)
   Genes: bxy:BXY_44850 or tta:Theth_1270 or boa:Bovatus_02396 or boa:Bovatus_03503 or bcac:CGC64_09925 or tro:trd_A0452

6. trans-Cinnamate,NADH:oxygen oxidoreductase (2,3-hydroxylating), EC 1.14.12.19
   (E)-Cinnamate + NADH + O2 + H+ → cis-3-(3-Carboxyethenyl)-3,5-cyclohexadiene-1,2-diol + NAD  (cytosol)
   Genes: pat:Patl_2303 or tro:trd_A0838

7. 3-phenylpropanoate,NADH:oxygen oxidoreductase (2,3-hydroxylating), EC 1.14.12.19
   Phenylpropanoate + NADH + O2 + H+ → cis-3-(3-carboxyethyl)-3,5-cyclohexadiene-1,2-diol + NAD  (cytosol)
   Genes: pat:Patl_2303 or tro:trd_A0838

8. 3-oxo-5,6-dehydrosuberyl-CoA thiolase, EC 2.3.1.16
   (5Z)-7-carboxy-3-oxohept-5-enoyl-CoA + CoA ⇌ 5-Carboxy-2-pentenoyl-CoA + Acetyl-CoA  (cytosol)
   Genes: aalg:AREALGSMS7_02917

9. 2-(1,2-Epoxy-1,2-Dihydrophenyl)Acetyl-Coa Isomerase, EC 5.3.3.18
   2-Oxepin-2(3H)-ylideneacetyl-CoA → 2-(1,2-Epoxy-1,2-dihydrophenyl)acetyl-CoA  (cytosol)
   Genes: aalg:AREALGSMS7_02917

10. 4-Hydroxy-2-Oxopentanoate Pyruvate-Lyase (Acetaldehyde-Forming), EC 4.1.3.39
   Pyruvate + Acetaldehyde ⇌ 4-Hydroxy-2-oxovalerate  (cytosol)

Genes: bcac:CGC64_02630, lagg:B0E33_10030, vei:Veis_0353, bxy:BXY_44850, tta:Theth_1270, boa:Bovatus_02396, boa:Bovatus_03503, bcac:CGC64_09925, tro:trd_A0452, boa:Bovatus_00276, bcac:CGC64_11840, dwd:DSCW_47150, dba:Dbac_1405, dalk:DSCA_28400, bcac:CGC64_04280, pat:Patl_2303, tro:trd_A0838, aalg:AREALGSMS7_02917

Subsystem: Phenylalanine metabolism